(R)-mevalonate biosynthesis in Absidia glauca

Class: Metabolic intermediate biosynthesis. Proteins placed by automatic annotation (unreviewed entries).

Sub-pathway: (R)-mevalonate from acetyl-CoA
Step 3 of 3: hydroxymethylglutaryl-CoA reductase (NADPH) (EC 1.1.1.34). Genes: ABSGL_02631.1 scaffold 3684 (A0A168LNG4), ABSGL_04022.1 scaffold 4782 (A0A168MGP3)
  (R)-mevalonate + 2 NADP(+) + CoA = (3S)-3-hydroxy-3-methylglutaryl-CoA + 2 NADPH + 2 H(+) [RHEA:15989]
